Organism: Bifidobacterium psychraerophilum. Proteins placed by automatic annotation (unreviewed entries).

Sub-pathway: phenylpyruvate from prephenate
Step 1 of 1: prephenate dehydratase (EC 4.2.1.51). Genes: BPSY_1874 (A0A087CDW5)
  prephenate + H(+) = 3-phenylpyruvate + CO2 + H2O [RHEA:21648]

Pathway: L-phenylalanine biosynthesis (amino-acid biosynthesis) in Bifidobacterium psychraerophilum.
